Organism: Rattus norvegicus (translated from human by orthology)
Evidence: text mining, prediction, high-throughput screens or automatic expansion of pathway diagrams; not curated as such by hand

Text-mined or predicted regulation:
1. A6K295 acts on [this gene product] [RLIMS-P; PMID 28067227]
2. Cdk1 (Cyclin-dependent kinase 1) acts on [this gene product] [REACH, Sparser; PMID 28067227]

Target: A0A8I6AMA7
Identifier: A0A8I6AMA7